Trehalose biosynthesis in Pseudaminobacter soli (ex Li et al. 2025)

Class: Glycan biosynthesis. Proteins placed by automatic annotation (unreviewed entries).

Member: trehalose-phosphatase (EC 3.1.3.12). Genes: otsB (C7I85_02455, A0A2P7SNF5)
  alpha,alpha-trehalose 6-phosphate + H2O = alpha,alpha-trehalose + phosphate [RHEA:23420]
